Organism: Desulfobulbus oralis. Proteins placed by automatic annotation (unreviewed entries).

Sub-pathway: dimethylallyl diphosphate from (2E)-4-hydroxy-3-methylbutenyl diphosphate
Step 1 of 1: 4-hydroxy-3-methylbut-2-enyl diphosphate reductase (EC 1.17.7.4). Genes: ispH (CAY53_00630, A0A2L1GKH6)
  isopentenyl diphosphate + 2 oxidized [2Fe-2S]-[ferredoxin] + H2O = (2E)-4-hydroxy-3-methylbut-2-enyl diphosphate + 2 reduced [2Fe-2S]-[ferredoxin] + 2 H(+) [RHEA:24488]
  dimethylallyl diphosphate + 2 oxidized [2Fe-2S]-[ferredoxin] + H2O = (2E)-4-hydroxy-3-methylbut-2-enyl diphosphate + 2 reduced [2Fe-2S]-[ferredoxin] + 2 H(+) [RHEA:24825]

Pathway: dimethylallyl diphosphate biosynthesis (isoprenoid biosynthesis) in Desulfobulbus oralis.
